Carbohydrate-active enzymes of one genome, by CAZy family (locus or protein name [GenBank protein]).
Glycoside Hydrolases (GH) in 36 proteins; GlycosylTransferases (GT) in 37 proteins; Carbohydrate Esterases (CE) in 3 proteins; Carbohydrate-Binding Modules (CBM) in 9 proteins

GH1 (3): CD201_01000 [AWV43270.1]; CD201_17375 [AWV46224.1]; CD201_18085 [AWV46353.1]
GH2 (1): CD201_06400 (LacZ) [AWV44228.1]
GH3 (2): CD201_13300 [AWV45478.1]; CD201_09675 [AWV44811.1]
GH4 (3): CD201_15475 [AWV45877.1]; CD201_18725 [AWV46473.1]; CD201_19680 [AWV46649.1]
GH8 (2): CD201_19485 [AWV47009.1]; CD201_03605 [AWV43738.1]
GH13 (2): CD201_08045 [AWV44531.1]; CD201_17810 (TreC) [AWV46303.1]
GH20 (1): CD201_05845 [AWV44129.1]
GH23 (6): CD201_16935 [AWV46143.1]; CD201_15665 [AWV45913.1]; CD201_01845 [AWV46812.1]; CD201_09860 [AWV44845.1]; CD201_09965 [AWV44861.1]; CD201_05440 [AWV44059.1]
GH23+CBM50+CBM50 (1): CD201_04155 [AWV43822.1]
GH31 (1): CD201_13285 [AWV45476.1]
GH32 (1): CD201_08955 [AWV44687.1]
GH43 (1): CD201_16280 [AWV46024.1]
GH73 (1): CD201_12490 (FlgJ) [AWV45327.1]
GH77 (1): CD201_18980 [AWV46519.1]
GH102 (1): CD201_15930 [AWV45962.1]
GH103 (1): CD201_03865 [AWV43784.1]
GH104 (1): CD201_08235 [AWV44562.1]
GH105 (1): CD201_14775 [AWV45747.1]
GH186 (1): CD201_06655 (MdoG) [AWV46855.1]
GHnc (1): CD201_12170 [AWV45268.1]
GT2 (9): CD201_03585 (BcsA) [AWV43734.1]; CD201_12715 [AWV45366.1]; CD201_12710 [AWV45365.1]; CD201_19495 (BcsA) [AWV46613.1]; CD201_06495 (PgaC) [AWV44246.1]; CD201_15150 [AWV45817.1]; CD201_10100 [AWV44884.1]; CD201_06660 [AWV44266.1]; CD201_12705 [AWV45364.1]
GT2+GT25 (1): CD201_19990 [AWV46703.1]
GT4 (1): CD201_00305 [AWV43153.1]
GT5 (1): CD201_19000 [AWV46523.1]
GT8 (2): CD201_00315 [AWV43155.1]; CD201_04805 [AWV43944.1]
GT9 (4): CD201_00330 [AWV46797.1]; CD201_00300 [AWV43152.1]; CD201_00345 [AWV43160.1]; CD201_00340 [AWV43159.1]
GT19 (1): CD201_15770 [AWV45933.1]
GT26 (1): CD201_00830 [AWV43244.1]
GT28 (1): CD201_16380 (MurG) [AWV46044.1]
GT30 (1): CD201_00295 [AWV43151.1]
GT35 (2): CD201_18975 [AWV46518.1]; CD201_19005 [AWV46524.1]
GT51 (4): CD201_17015 [AWV46155.1]; CD201_16070 (MrcB) [AWV45982.1]; CD201_18835 [AWV46492.1]; CD201_04340 [AWV43857.1]
GT52 (1): CD201_12725 [AWV45368.1]
GT56 (1): CD201_00820 [AWV43242.1]
GT73 (1): CD201_00325 (WaaZ) [AWV43157.1]
GT83 (1): CD201_10115 [AWV44887.1]
GT119 (2): CD201_16385 [AWV46045.1]; CD201_05655 [AWV44098.1]
GT120 (1): CD201_00825 [AWV43243.1]
GT121 (1): CD201_00335 [AWV43158.1]
CE4+GH153 (1): CD201_06500 (PgaB) [AWV44247.1]
CE9 (1): CD201_05815 [AWV44123.1]
CE11 (1): CD201_16350 [AWV46038.1]
CBM34+GH13 (1): CD201_15240 [AWV45832.1]
CBM48+GH13 (2): CD201_18990 (GlgX) [AWV46521.1]; CD201_18985 [AWV46520.1]
CBM50 (3): CD201_10975 [AWV45046.1]; CD201_03810 [AWV43775.1]; CD201_09270 [AWV44739.1]
CBM50+CBM50 (1): CD201_02290 [AWV43497.1]
CBMnc (1): CD201_11940 [AWV45224.1]

The entry described above is Hafnia alvei CBA7135.